Minicystis-rosea (paromita98/RECONSTRUCTION-OF-GENOME-SCALE-METABOLIC-MODEL): methylglyoxal degradation VI
Organism: Minicystis rosea
7 reactions and 9 genes.

1. 1,2-Ethanediol:NAD+ oxidoreductase (rxn01305_c0), EC 1.1.1.77
   NAD + 1,2-Ethanediol <-> H+ + NADH + Glycolaldehyde  (cytosol)

2. Propane-1,2-diol:NAD+ oxidoreductase (rxn01615_c0), EC 1.1.1.77
   NAD + 1,2-Propanediol <-> H+ + NADH + L-Lactaldehyde  (cytosol)

3. (S)-Propane-1,2-diol:NAD+ oxidoreductase (rxn15317_c0), EC 1.1.1.77
   NAD + (2S)-propane-1,2-diol <-> H+ + NADH + L-Lactaldehyde  (cytosol)

4. (R)-Propane-1,2-diol:NAD+ oxidoreductase (rxn02209_c0), EC 1.1.1.77
   NAD + (R)-1,2-Propanediol <-> H+ + NADH + D-Lactaldehyde  (cytosol)

5. (R)-Lactaldehyde:NAD+ 2-oxidoreductase (rxn01273_c0), EC 1.2.1.47
   H2O + NAD + D-Lactaldehyde -> 2 H+ + NADH + D-Lactate  (cytosol)
   Genes: NZ_CP016211_1_13020387_13018873 or NZ_CP016211_1_14442815_14441388 or NZ_CP016211_1_15517310_15515874 or NZ_CP016211_1_2927564_2926212 or NZ_CP016211_1_3995196_3993784 or NZ_CP016211_1_6107579_6108919 or NZ_CP016211_1_6728941_6727532

6. (R)-Lactate:ferricytochrome-c 2-oxidoreductase (rxn00146_c0), EC 1.1.2.4
   2 Cytochrome c3+ + D-Lactate -> Pyruvate + 2 H+ + 2 Cytochrome c2+  (cytosol)
   Genes: NZ_CP016211_1_1289300_1290637 or NZ_CP016211_1_2319770_2318433

7. (R)-Lactaldehyde:NAD+ oxidoreductase (rxn01831_c0), EC 1.1.1.21, 1.1.1.139
   NAD + D-Lactaldehyde <-> H+ + NADH + 2-Oxopropanal  (cytosol)

Genes: NZ_CP016211_1_1289300_1290637, NZ_CP016211_1_2319770_2318433, NZ_CP016211_1_13020387_13018873, NZ_CP016211_1_14442815_14441388, NZ_CP016211_1_15517310_15515874, NZ_CP016211_1_2927564_2926212, NZ_CP016211_1_3995196_3993784, NZ_CP016211_1_6107579_6108919, NZ_CP016211_1_6728941_6727532